Clusters of the STRING functional association network
Organism: Rhodobacter capsulatus SB 1003

ABC transporter substrate-binding protein PnrA-like, and ABC transporter, permease: ADE84551.1, ADE84552.1, ADE84553.1, ADE84554.1, ADE86956.1, ADE86957.1, ADE86958.1, ADE86959.1
Mixed, incl. NifU-like domain, and Protein acylation: ADE86952.1, ADE86953.1, rimI, ADE86961.1, ADE86962.1
Purine metabolism, and Allantoin metabolic process: allA, ADE85775.1, ADE86342.1, ADE86343.1, ADE86344.1
Mixed, incl. Hydrolase activity, hydrolyzing N-glycosyl compounds, and NnrU domain: ADE84012.1, ADE84013.1, amn, ade, ADE84017.1, ADE85459.1, ADE85461.1, selO, rihA, ADE86153.1, ADE86154.1, surE, pcm1, ADE86157.1, ADE86158.1
Mixed, incl. NnrU domain, and Adenine metabolic process: ADE84012.1, ADE84013.1, amn, ade, ADE84017.1, rihA
Mixed, incl. LysM domain, and Ribonucleotide catabolic process: ADE86154.1, surE, pcm1, ADE86157.1, ADE86158.1
Mixed, incl. LysR, substrate-binding, and Carbon fixation: ADE83790.1, ADE84136.1, ADE84181.1, ADE84182.1, ADE84251.1, fsr, ADE84254.1, cbbO, cbbQ, cbbS, cbbL, cbbR1, ADE84514.1, ppx, ppk, hda, ADE84577.1, ADE84578.1, ADE84579.1, ADE84580.1, ADE84581.1, ADE84854.1, ADE84855.1, ADE85068.1, ADE85088.1, ADE85089.1, ADE85093.1, ADE85095.1, ADE85147.1, ADE85176.1, ADE85177.1, ADE85311.1, ADE85569.1, ADE85570.1, gph3, ADE85572.1, cbbM, cbbP, cbbR2, ADE86002.1, ADE86003.1, ADE87022.1, ADE87162.1
Mixed, incl. LysR, substrate-binding, and Carbon fixation: ADE83790.1, ADE84136.1, ADE84181.1, ADE84182.1, cbbO, cbbQ, cbbS, cbbL, cbbR1, ADE84514.1, ADE84854.1, ADE84855.1, ADE85088.1, ADE85089.1, ADE85147.1, ADE85176.1, ADE85177.1, ADE85311.1, ADE85569.1, ADE85570.1, gph3, ADE85572.1, cbbM, cbbP, cbbR2, ADE86002.1, ADE86003.1, ADE87022.1, ADE87162.1
LysR, substrate-binding, and Carbon fixation: ADE83790.1, ADE84136.1, cbbO, cbbQ, cbbS, cbbL, cbbR1, ADE84514.1, ADE85311.1, ADE85569.1, ADE85570.1, gph3, ADE85572.1, cbbM, cbbP, cbbR2, ADE87022.1, ADE87162.1
Ribulose-bisphosphate carboxylase activity, and LysR, substrate-binding: ADE84136.1, cbbO, cbbQ, cbbS, cbbL, cbbR1, cbbM, cbbP, cbbR2, ADE87022.1
Ribulose-bisphosphate carboxylase activity, and Carbon fixation: cbbS, cbbL, cbbM, cbbP, cbbR2
HTH domain AraC-type, conserved site, and EamA domain: ADE84181.1, ADE84182.1, ADE85147.1, ADE85176.1, ADE85177.1
Mixed, incl. Oxidoreductase activity, acting on single donors with incorporation of molecular oxygen, and Ppx/GppA phosphatase: ppx, ppk, hda, ADE84577.1, ADE84578.1, ADE84579.1, ADE84580.1, ADE84581.1, ADE85068.1, ADE85093.1, ADE85095.1
Mixed, incl. Ppx/GppA phosphatase, and AI-2E family transporter: ppx, ppk, hda, ADE84577.1, ADE84578.1
Mixed, incl. Aldehyde catabolic process, and Chloroalkane and chloroalkene degradation: ADE84377.1, ADE84378.1, argO, ADE84632.1, ADE84633.1, adhC, fghA, ADE84996.1, ADE85975.1, ADE85977.1, ADE85978.1, ADE85979.1, gloB, ADE86764.1, ADE86766.1, ADE86767.1, gloA, arcB2, ADE87188.1, ADE87189.1, ADE87190.1, ADE87191.1
Mixed, incl. Chloroalkane and chloroalkene degradation, and Membrane transport protein: ADE84377.1, ADE84378.1, argO, ADE84632.1, ADE84633.1, adhC, fghA, arcB2, ADE87188.1, ADE87189.1, ADE87190.1, ADE87191.1
Mixed, incl. Membrane transport protein, and Shikimate / quinate 5-dehydrogenase: arcB2, ADE87188.1, ADE87189.1, ADE87190.1, ADE87191.1
Mixed, incl. Ethanol oxidation, and Cellular response to aldehyde: argO, ADE84632.1, ADE84633.1, adhC, fghA
Mixed, incl. Methylglyoxal catabolic process, and Glyoxalase-like domain, group 6: ADE84996.1, gloB, ADE86764.1, ADE86766.1, ADE86767.1, gloA
Photosynthesis, and Terpenoid metabolic process: idi1, ispE, ADE84368.1, ADE84369.1, ADE84421.1, ADE84422.1, ADE84423.1, puhA, pucC1, bchM, bchL, bchH, bchB, bchN, bchF, ppaA, ppsR, bchE, bchJ, bchG, ADE84437.1, bchP, idi2, bchO, bchD, bchI, crtA, crtI, crtB, crtC, crtD, crtE, crtF, bchC, bchX, bchY, bchZ, pufQ, pufB, pufA, pufL, pufM, dxs1, ispG, dxr, ADE85502.1, ispDF, pucB, pucA, pucC2, pucDE, ADE86984.1, ispH, ispA, dxs2
Photosynthesis, and Alpha/beta hydrolase fold: ADE84368.1, ADE84369.1, ADE84421.1, ADE84422.1, ADE84423.1, puhA, pucC1, bchM, bchL, bchH, bchB, bchN, bchF, ppaA, ppsR, bchE, bchJ, bchG, ADE84437.1, bchP, bchO, bchD, bchI, crtA, crtC, crtD, crtF, bchC, bchX, bchY, bchZ, pufQ, pufB, pufA, pufL, pufM, pucB, pucA, pucC2, pucDE, ADE86984.1
Chlorophyll biosynthesis, and Light-harvesting complex: ADE84421.1, ADE84422.1, ADE84423.1, puhA, pucC1, bchM, bchL, bchH, bchB, bchN, bchF, ppaA, ppsR, bchE, bchJ, bchG, ADE84437.1, bchP, bchO, bchD, bchI, crtA, crtC, crtD, crtF, bchC, bchX, bchY, bchZ, pufQ, pufB, pufA, pufL, pufM, ADE86984.1
Bacteriochlorophyll biosynthesis, and Light-harvesting complex: ADE84421.1, ADE84422.1, ADE84423.1, puhA, pucC1, bchM, bchL, bchH, bchB, bchN, bchF, ppaA, ppsR, bchG, ADE84437.1, bchP, bchO, bchD, bchI, bchC, bchX, bchY, bchZ, pufQ, pufB, pufA, pufL, pufM
Bacteriochlorophyll biosynthesis: bchM, bchL, bchH, bchB, bchN, bchF, bchG, ADE84437.1, bchP, bchO, bchD, bchI, bchC, bchX, bchY, bchZ
Bacteriochlorophyll biosynthesis: bchL, bchB, bchN, bchF, bchC, bchX, bchY, bchZ
Magnesium chelatase activity, and Methyltransferase domain: bchM, bchH, bchO, bchD, bchI
Light-harvesting complex, and Toxin metabolic process: ADE84421.1, ADE84422.1, ADE84423.1, puhA, pucC1, pufQ, pufB, pufA, pufL, pufM
Chlorophyll binding: puhA, pufB, pufA, pufL, pufM
Thioredoxin, and Reactive oxygen species metabolic process: trxA1, oxyR, katG, trxC, trxB
Isoprene biosynthesis, and Farnesyltranstransferase activity: idi1, ispE, idi2, crtI, crtB, crtE, dxs1, ispG, dxr, ADE85502.1, ispDF, ispH, ispA, dxs2
Isopentenyl diphosphate metabolic process: ispE, ispG, dxr, ispDF, ispH
Farnesyltranstransferase activity, and Isopentenyl-diphosphate delta-isomerase, type 1: idi1, idi2, crtI, crtB, crtE, ADE85502.1, ispA
Ubiquinone and other terpenoid-quinone biosynthesis, and Peptidase U32: ubiG, ubiA, ADE84988.1, ADE85475.1, ADE85476.1, ADE85477.1, ubiD, ubiX, ADE85536.1, ispB, ubiF, ubiE
Ubiquinone and other terpenoid-quinone biosynthesis: ubiG, ubiA, ADE84988.1, ispB, ubiF, ubiE
Peptidase U32, and Flavoprotein: ADE85475.1, ADE85476.1, ADE85477.1, ubiD, ubiX
Cobalamin metabolic process, and Heme metabolic process: ADE83831.1, hemH, hemL, cbiO1, cbiQ1, nikMN, hemE, hemC, hemA, cobA1, hemB, cobB, cbiO2, cbiQ2, cbiN, cbiM, cobF, cobA2, cobM, cbiG, cobL, cobK, cobJ, cobI, cobH, cobN, cobW, ADE85793.1, cobO, cobQ1, bluB, cobC, cobD, ADE85799.1, ADE85800.1, cobP, cobU, cobV, hemN2, bioY, cbiQ3, cbiO3, cobQ2, cobQ3, ADE87081.1, hemD
Cobalamin metabolic process, and Nickel transport: cbiO1, cbiQ1, nikMN, cobB, cbiO2, cbiQ2, cbiN, cbiM, cobF, cobM, cbiG, cobL, cobK, cobJ, cobI, cobH, cobN, cobW, ADE85793.1, cobO, cobQ1, bluB, cobC, cobD, ADE85799.1, ADE85800.1, cobP, cobU, cobV, bioY, cbiQ3, cbiO3, cobQ2, cobQ3, ADE87081.1
Cobalamin metabolic process: cobB, cobF, cobM, cbiG, cobL, cobK, cobJ, cobI, cobH, cobN, cobW, ADE85793.1, cobO, cobQ1, bluB, cobC, cobD, ADE85799.1, ADE85800.1, cobP, cobU, cobV, cobQ2, cobQ3
Tetrapyrrole methylase, and Cobalamin metabolic process: cobB, cobF, cobM, cbiG, cobL, cobK, cobJ, cobI, cobH, cobN, cobW, ADE85793.1
Tetrapyrrole methylase, and Oxidoreductase activity, acting on the CH-CH group of donors, NAD or NADP as acceptor: cobF, cobM, cbiG, cobL, cobK
